Synthesis of substrates in N-glycan biosythesis

Organism: Dictyostelium discoideum
Source: Reactome R-DDI-446219

Inferred computationally, by protein orthology, from the curated human pathway; names of forms and residue numbers follow that pathway's proteins.

Evidence (PubMed): 18597486

Part of: Biosynthesis of the N-glycan precursor (dolichol lipid-linked oligosaccharide, LLO) and transfer to a nascent protein
Child pathways:
- Synthesis of dolichyl-phosphate mannose
- Sialic acid metabolism
- Synthesis of dolichyl-phosphate
- Synthesis of GDP-mannose
- GDP-fucose biosynthesis
- Synthesis of dolichyl-phosphate-glucose
- Synthesis of UDP-N-acetyl-glucosamine

Members (sub-pathways included) (26): DDB_G0269678, DDB_G0271830, DDB_G0273855, DDB_G0279943, DDB_G0284423, DDB_G0285689, DDB_G0286603, DDB_G0291436, DDB_G0293604, alg5, dolpp1, dpm1, dpm2-1, dpm3, fpgt, ger, gmd, gmppA, gmppB, gna1, mpi, mvd, pmmA, pmmB, slc35c1, uap1